# One carbon pool by folate - Pyxicephalus adspersus (African bullfrog)
KEGG pathway pads00670
Organism: Pyxicephalus adspersus (African bullfrog) (Eukaryotes > Animals > Amphibians > Anura)
Derived from the reference map by orthology, which does not show that the pathway is active here.
Only part of this genome's gene assignments is listed here.
Class: Metabolism > Metabolism of cofactors and vitamins

Methionine degradation (module M00035, complete in this genome)
(1) L-Methionine => S-Adenosyl-L-methionine. Orthophosphate + Diphosphate + S-Adenosyl-L-methionine <=> ATP + L-Methionine + H2O (R00177, EC 2.5.1.6). Catalysed by S-adenosylmethionine synthetase: MAT2B (140323604), MAT2A (140324774), MAT1A (140340029).
(2) S-Adenosyl-L-methionine => S-Adenosyl-L-homocysteine. S-Adenosyl-L-methionine + DNA cytosine <=> S-Adenosyl-L-homocysteine + 5-Methylcytosine in DNA (R04858, EC 2.1.1.37). Catalysed by DNA (cytosine-5)-methyltransferase 1: DNMT1 (140322958); DNA (cytosine-5)-methyltransferase 3: DNMT3A (140328018), 140329435.
(3) S-Adenosyl-L-homocysteine => L-Homocysteine. S-Adenosyl-L-homocysteine + H2O <=> Adenosine + L-Homocysteine (R00192, EC 3.13.2.1). Catalysed by adenosylhomocysteinase: AHCYL2 (140324212), AHCY (140325703).
(4) L-Serine + L-Homocysteine => L-Cystathionine. L-Serine + L-Homocysteine <=> L-Cystathionine + H2O (R01290, EC 4.2.1.22). Catalysed by cystathionine beta-synthase: CBS (140321724).

Betaine biosynthesis, choline => betaine (module M00555, complete in this genome)
(1) Choline => Betaine aldehyde. Choline + Acceptor <=> Betaine aldehyde + Reduced acceptor (R01025, EC 1.1.99.1). Catalysed by choline dehydrogenase: CHDH (140337280).
(2) Betaine aldehyde => Betaine. Betaine aldehyde + NAD+ + H2O <=> Betaine + NADH + 2 H+ (R02565, EC 1.2.1.8). Catalysed by aldehyde dehydrogenase family 7 member A1: ALDH7A1 (140333974). Alternatively: Betaine aldehyde + NADP+ + H2O <=> Betaine + NADPH + 2 H+ (R02566, EC 1.2.1.8). Catalysed by aldehyde dehydrogenase family 7 member A1: ALDH7A1.

Betaine metabolism, animals, betaine => glycine (module M00974, complete in this genome)
(1) Betaine => N,N-Dimethylglycine. Betaine + L-Homocysteine <=> N,N-Dimethylglycine + L-Methionine (R02821, EC 2.1.1.5). Catalysed by betaine-homocysteine S-methyltransferase: 140334157.
(2) N,N-Dimethylglycine => Sarcosine. N,N-Dimethylglycine + Tetrahydrofolate + Electron-transferring flavoprotein <=> Sarcosine + 5,10-Methylenetetrahydrofolate + Reduced electron-transferring flavoprotein (R01565, EC 1.5.8.4). Catalysed by dimethylglycine dehydrogenase: DMGDH (140334156).
(3) Sarcosine => Glycine. Sarcosine + Tetrahydrofolate + Electron-transferring flavoprotein <=> Glycine + 5,10-Methylenetetrahydrofolate + Reduced electron-transferring flavoprotein (R00611, EC 1.5.8.3). Catalysed by sarcosine dehydrogenase: SARDH (140344190).

C1-unit interconversion, eukaryotes (module M00141, partly present)
(1) Tetrahydrofolate <=> 5,10-Methylenetetrahydrofolate. 5,10-Methylenetetrahydrofolate + Glycine + H2O <=> Tetrahydrofolate + L-Serine (R00945, EC 2.1.2.1). Catalysed by glycine hydroxymethyltransferase: SHMT2 (140328245), SHMT1 (140335078).
(2) 5,10-Methylenetetrahydrofolate <=> 5,10-Methenyltetrahydrofolate. Reaction R01220 or R01218.
(3) 5,10-Methenyltetrahydrofolate <=> 10-Formyltetrahydrofolate. Reaction R01655.
(4) 10-Formyltetrahydrofolate <=> Tetrahydrofolate. Tetrahydrofolate + Formate + ATP <=> ADP + Orthophosphate + 10-Formyltetrahydrofolate (R00943, EC 6.3.4.3). Catalysed by monofunctional C1-tetrahydrofolate synthase, mitochondrial: MTHFD1L (140329152).

Further reactions
* 5-Methyltetrahydrofolate <=> Tetrahydrofolate. 5-Methyltetrahydrofolate + L-Homocysteine <=> Tetrahydrofolate + L-Methionine (R00946, EC 2.1.1.13). Catalysed by 5-methyltetrahydrofolate--homocysteine methyltransferase: MTR (140329095).
* Tetrahydrofolate <=> 5,10-Methylenetetrahydrofolate. [Protein]-S8-aminomethyldihydrolipoyllysine + Tetrahydrofolate <=> Dihydrolipoylprotein + 5,10-Methylenetetrahydrofolate + Ammonia (R04125, EC 2.1.2.10). Catalysed by glycine cleavage system T protein (aminomethyltransferase): AMT (140336872).
* 5,10-Methylenetetrahydrofolate => 5-Methyltetrahydrofolate. 5-Methyltetrahydrofolate + NADP+ <=> 5,10-Methylenetetrahydrofolate + NADPH + H+ (R01224, EC 1.5.1.53). Catalysed by methylenetetrahydrofolate reductase (NADPH): MTHFR (140340538).
* Dihydrofolate <=> Tetrahydrofolate. Tetrahydrofolate + NAD+ <=> Dihydrofolate + NADH + H+ (R00936, EC 1.5.1.3). Catalysed by dihydrofolate reductase: 140323386, DHFR (140334097).
* Dihydrofolate <=> Tetrahydrofolate. Tetrahydrofolate + NADP+ <=> Dihydrofolate + NADPH + H+ (R00939, EC 1.5.1.3). Catalysed by dihydrofolate reductase: 140323386, DHFR.
* 5,10-Methenyltetrahydrofolate => Folinic acid. Folinic acid <=> 5,10-Methenyltetrahydrofolate + H2O (R02300, EC 2.1.2.10). Catalysed by glycine cleavage system T protein (aminomethyltransferase): AMT.
* Folinic acid => 5,10-Methenyltetrahydrofolate. ATP + Folinic acid + H+ <=> ADP + Orthophosphate + 5,10-Methenyltetrahydrofolate (R02301, EC 6.3.3.2). Catalysed by 5-formyltetrahydrofolate cyclo-ligase: MTHFS (140324534).
* 5,10-Methenyltetrahydrofolate <=> 5-Formiminotetrahydrofolate. 5-Formiminotetrahydrofolate + H+ <=> 5,10-Methenyltetrahydrofolate + Ammonia (R02302, EC 4.3.1.4). Catalysed by glutamate formiminotransferase / formiminotetrahydrofolate cyclodeaminase: FTCD (140335657).
* 5-Formiminotetrahydrofolate <=> Tetrahydrofolate. 5-Formiminotetrahydrofolate + L-Glutamate <=> Tetrahydrofolate + N-Formimino-L-glutamate (R02287, EC 2.1.2.5). Catalysed by glutamate formiminotransferase / formiminotetrahydrofolate cyclodeaminase: FTCD.
* 5,10-Methenyltetrahydrofolate => Tetrahydrofolate. 5'-Phosphoribosylglycinamide + 5,10-Methenyltetrahydrofolate + H2O <=> 5'-Phosphoribosyl-N-formylglycinamide + Tetrahydrofolate (R04326, EC 2.1.2.2). Catalysed by phosphoribosylamine--glycine ligase / phosphoribosylglycinamide formyltransferase / phosphoribosylformylglycinamidine cyclo-ligase: 140321539.
* Folinic acid => Tetrahydrofolate. Folinic acid + L-Glutamate <=> Tetrahydrofolate + N-Formyl-L-glutamate (R03189, EC 2.1.2.5). Catalysed by glutamate formiminotransferase / formiminotetrahydrofolate cyclodeaminase: FTCD.
* 10-Formyltetrahydrofolate => Tetrahydrofolate. 10-Formyltetrahydrofolate + NADP+ + H2O <=> Tetrahydrofolate + CO2 + NADPH + H+ (R00941, EC 1.5.1.6). Catalysed by formyltetrahydrofolate dehydrogenase: ALDH1L2 (140323802), ALDH1L1 (140337027).
* 10-Formyltetrahydrofolate <=> Tetrahydrofolate. 10-Formyltetrahydrofolate + 5'-Phosphoribosylglycinamide <=> Tetrahydrofolate + 5'-Phosphoribosyl-N-formylglycinamide (R04325, EC 2.1.2.2). Catalysed by phosphoribosylamine--glycine ligase / phosphoribosylglycinamide formyltransferase / phosphoribosylformylglycinamidine cyclo-ligase: 140321539.
* 10-Formyltetrahydrofolate <=> Tetrahydrofolate. 10-Formyltetrahydrofolate + 1-(5'-Phosphoribosyl)-5-amino-4-imidazolecarboxamide <=> Tetrahydrofolate + 1-(5'-Phosphoribosyl)-5-formamido-4-imidazolecarboxamide (R04560, EC 2.1.2.3). Catalysed by phosphoribosylaminoimidazolecarboxamide formyltransferase / IMP cyclohydrolase: ATIC (140335663).
* Glycine + S-Adenosyl-L-methionine => Sarcosine + S-Adenosyl-L-homocysteine. S-Adenosyl-L-methionine + Glycine <=> S-Adenosyl-L-homocysteine + Sarcosine (R00367, EC 2.1.1.20). Catalysed by glycine N-methyltransferase: GNMT (140329661).
* L-Homocysteine => L-Methionine. S-Methyl-L-methionine + L-Homocysteine <=> 2 L-Methionine (R11063, EC 2.1.1.10). Catalysed by homocysteine S-methyltransferase: 140331061.
* Folate => Tetrahydrofolate. Tetrahydrofolate + 2 NAD+ <=> Folate + 2 NADH + 2 H+ (R00937, EC 1.5.1.3). Catalysed by dihydrofolate reductase: 140323386, DHFR.
* Folate => Tetrahydrofolate. Tetrahydrofolate + 2 NADP+ <=> Folate + 2 NADPH + 2 H+ (R00940, EC 1.5.1.3). Catalysed by dihydrofolate reductase: 140323386, DHFR.
* Folate <=> Dihydrofolate. Dihydrofolate + NAD+ <=> Folate + NADH + H+ (R02235, EC 1.5.1.3). Catalysed by dihydrofolate reductase: 140323386, DHFR.
* Folate <=> Dihydrofolate. Dihydrofolate + NADP+ <=> Folate + NADPH + H+ (R02236, EC 1.5.1.3). Catalysed by dihydrofolate reductase: 140323386, DHFR.

Other genes on the map
* GLDC (140326038): glycine cleavage system P protein (glycine dehydrogenase) [K00281; EC 1.4.4.2]
* DLD (140324081): dihydrolipoyl dehydrogenase [K00382; EC 1.8.1.4]
* GCSH (140338577): glycine cleavage system H protein [K02437]

Modules complete in this genome
* Methionine degradation (M00035)
* Betaine biosynthesis, choline => betaine (M00555)
* Glycine cleavage system (M00621)
* Betaine metabolism, animals, betaine => glycine (M00974)
